EMBL GEMs Ureaplasma diversum NCTC 246: genome-scale metabolic model of Ureaplasma diversum NCTC 246
Built automatically with CarveMe from the RefSeq genome (Machado et al. 2018, PMID 30192979).

The model has 492 reactions, 425 metabolites and 83 genes. Metabolites by compartment: cytosol 290, extracellular space 84, periplasm 51.
The model file names no subsystems; reactions are grouped by the subsystem or pathway that their identifiers have in BiGG, VMH, KEGG or MetaCyc, so a group may be only a fragment of its pathway.

Subsystems (reactions, genes):
- Exchange and demand reactions: 84, 0
- Nucleotide Salvage Pathway: 55, 17
- Transport: 46, 7
- Cofactor and Prosthetic Group Biosynthesis: 41, 10
- Transport, Inner Membrane: 32, 4
- Glycerophospholipid metabolism: 22, 5
- Transport, extracellular: 22, 2
- Alternate Carbon Metabolism: 22, 8
- Transport, Outer Membrane Porin: 14, 0
- Glycolysis / Gluconeogenesis: 13, 7
- Inorganic Ion Transport and Metabolism: 10, 2
- Folate Metabolism: 8, 3
- Methionine Metabolism: 7, 5
- Pentose phosphate pathway: 7, 4
- Nucleotides and nucleic acids: 6, 2
- Reactions with no subsystem: 6, 2
- Transport, Outer Membrane: 5, 0
- Aromatic Compound degradation: 5, 1
- Purine and Pyrimidine Biosynthesis: 5, 2
- Oxidative Phosphorylation: 5, 3
- NAD Metabolism: 5, 3
- Cell Envelope Biosynthesis: 4, 0
- Arginine and proline metabolism: 4, 2
- Cysteine Metabolism: 4, 2
- Glycine, serine and threonine metabolism: 4, 0
- Tyrosine, Tryptophan, and Phenylalanine Metabolism: 4, 1
- Pyruvate metabolism: 3, 1
- Nucleotide Metabolism: 3, 2
- Carbohydrates and related molecules: 3, 1
- Folate biosynthesis: 2, 0
- Phosphate and sulfur: 2, 0
- Glyoxylate and dicarboxylate metabolism: 2, 1
- Glutathione metabolism: 2, 1
- Energy Metabolism: 2, 0
- Methylglyoxal Metabolism: 2, 0
- Biomass and maintenance functions: 2, 3
- Anaplerotic Reactions: 2, 1
- 3PG transport: 1, 0
- Nucleotides: 1, 1
- Redox Metabolism: 1, 1
- Sulfur metabolism: 1, 0
- Alanine and Aspartate Metabolism: 1, 1
- Alanine, aspartate and glutamate metabolism: 1, 0
- Other Amino Acid Metabolism: 1, 0
- Alternate Carbon and Nitrogen source, Amines and Polyamines Metabolism: 1, 0
- Fructose and mannose metabolism: 1, 1
- Methane metabolism: 1, 0
- Membrane bioenergetics: 1, 0
- Putative Transporters: 1, 1
- Glycerolipid metabolism: 1, 1
- Glyoxylate Metabolism: 1, 0
- Butanoate metabolism: 1, 0
- 1 2 Propanediol Catabolism: 1, 0
- Other: 1, 0
- Photorespiration/Glyoxylate Degredation: 1, 0
- Histidine metabolism: 1, 1
- Pyrimidine metabolism: 1, 1
- Amino acids and related molecules: 1, 0
- Glycine and Serine Metabolism: 1, 0
- Photosynthesis: 1, 0
- FUM transport: 1, 0
- Citric Acid Cycle: 1, 0
- ATP-driven transport: 1, 0
- UREA CYCLE: 1, 7

Biomass reaction Biomass reaction: 0.000215957 10-Formyltetrahydrofolate + 0.497466 L-Alanine + 0.000215957 S-Adenosyl-L-methionine + 0.286451 L-Arginine + 0.233442 L-Asparagine + 0.233442 L-Aspartate + 52.4155 ATP + 0.00504062 Calcium + 0.00504062 Chloride + 0.000557809 Coenzyme A + 9.68419e-05 Co2+ + 0.129292 CTP + 0.000686609 Cu2+ + 0.0886878 L-Cysteine + 0.0253397 DATP + 0.0261638 DCTP + 0.0261638 DGTP + 0.0253397 DTTP + 0.000215957 Flavin adenine dinucleotide oxidized + 0.00650293 Fe2+ + 0.00756142 Fe3+ + 0.254849 L-Glutamine + 0.254849 L-Glutamate + 0.59329 Glycine + 0.208303 GTP + 47.0666 H2O + 0.0917461 L-Histidine + 0.281354 L-Isoleucine + 0.189029 Potassium + 0.436303 L-Leucine + 0.332324 L-Lysine + 0.148832 L-Methionine + 0.00840103 Magnesium + 0.000215957 5,10-Methylenetetrahydrofolate + 0.000669178 Mn2+ + 9.68419e-05 Menaquinol 8 + 0.00177318 Nicotinamide adenine dinucleotide + 0.000432883 Nicotinamide adenine dinucleotide phosphate + 0.179414 L-Phenylalanine + 0.214074 L-Proline + 0.000215957 Pyridoxal 5'-phosphate + 0.000215957 Riboflavin + 0.208977 L-Serine + 0.004201 Sulfate + 0.000215957 5,6,7,8-Tetrahydrofolate + 0.000215957 Thiamine diphosphate + 0.245675 L-Threonine + 0.0550478 L-Tryptophan + 0.133541 L-Tyrosine + 0.0968419 Undecaprenyl-diphospho-N-acetylmuramoyl-(N-acetylglucosamine)-L-ala-D-glu-meso-2,6-diaminopimeloyl-D-ala-D-ala + 0.139553 UTP + 0.409798 L-Valine + 0.000330231 Zinc => 52.2462 ADP + 52.2462 H+ + 52.242 Phosphate + 0.749462 Diphosphate